L-leucine biosynthesis in Defluviitoga tunisiensis

Class: Amino-acid biosynthesis. Proteins placed by automatic annotation (unreviewed entries).

Sub-pathway: L-leucine from 3-methyl-2-oxobutanoate
Step 1 of 4: 2-isopropylmalate synthase (EC 2.3.3.13). Genes: leuA (DTL3_1471, A0A0C7NZQ2)
  3-methyl-2-oxobutanoate + acetyl-CoA + H2O = (2S)-2-isopropylmalate + CoA + H(+) [RHEA:21524]
Step 2 of 4: 3-isopropylmalate dehydratase (EC 4.2.1.33). Genes: leuC1 (DTL3_1458, A0A0C7P379), leuD3 (DTL3_1473, A0A0C7P3B1), leuD1 (DTL3_1457, A0A0C7P4I0), leuC (DTL3_1472, A0A0C7P4K3)
  (2R,3S)-3-isopropylmalate = (2S)-2-isopropylmalate [RHEA:32287]
